# Peptidoglycan biosynthesis - Oceanirhabdus sp. W0125-5
KEGG pathway ocw00550
Organism: Oceanirhabdus sp. W0125-5 (Prokaryotes > Bacteria > Clostridia > Oceanirhabdus)
Derived from the reference map by orthology, which does not show that the pathway is active here.
Only part of this genome's gene assignments is listed here.
Class: Metabolism > Glycan biosynthesis and metabolism

Reactions
- UDP-N-acetyl-3-(1-carboxyvinyl)-D-glucosamine => UDP-N-acetylmuramate. UDP-N-acetylmuramate + NAD+ <=> UDP-N-acetyl-3-(1-carboxyvinyl)-D-glucosamine + NADH + H+ (R03191, EC 1.3.1.98). Catalysed by UDP-N-acetylmuramate dehydrogenase: murB (OW730_11260).
- UDP-N-acetylmuramate => UDP-N-acetylmuramoyl-L-alanine. ATP + UDP-N-acetylmuramate + L-Alanine <=> ADP + Orthophosphate + UDP-N-acetylmuramoyl-L-alanine (R03193, EC 6.3.2.8). Catalysed by UDP-N-acetylmuramate--alanine ligase: murC (OW730_03825).
- UDP-N-acetylmuramoyl-L-alanine => UDP-N-acetylmuramoyl-L-alanyl-D-glutamate. ATP + UDP-N-acetylmuramoyl-L-alanine + D-Glutamate <=> ADP + Orthophosphate + UDP-N-acetylmuramoyl-L-alanyl-D-glutamate (R02783, EC 6.3.2.9). Catalysed by UDP-N-acetylmuramoylalanine--D-glutamate ligase: murD (OW730_04080).
- UDP-N-acetylmuramoyl-L-alanyl-gamma-D-glutamyl-L-lysine + D-Alanyl-D-alanine => UDPMurNAc(oyl-L-Ala-D-gamma-Glu-L-Lys-D-Ala-D-Ala). ATP + UDP-N-acetylmuramoyl-L-alanyl-gamma-D-glutamyl-L-lysine + D-Alanyl-D-alanine <=> ADP + Orthophosphate + UDPMurNAc(oyl-L-Ala-D-gamma-Glu-L-Lys-D-Ala-D-Ala) (R04573, EC 6.3.2.10). Catalysed by UDP-N-acetylmuramoyl-tripeptide--D-alanyl-D-alanine ligase: OW730_16865.
- UDPMurNAc(oyl-L-Ala-D-gamma-Glu-L-Lys-D-Ala-D-Ala) + di-trans,poly-cis-Undecaprenyl phosphate => MurAc(oyl-L-Ala-D-gamma-Glu-L-Lys-D-Ala-D-Ala)-diphospho-undecaprenol. UDPMurNAc(oyl-L-Ala-D-gamma-Glu-L-Lys-D-Ala-D-Ala) + di-trans,poly-cis-Undecaprenyl phosphate <=> UMP + MurAc(oyl-L-Ala-D-gamma-Glu-L-Lys-D-Ala-D-Ala)-diphospho-undecaprenol (R05629, EC 2.7.8.13). Catalysed by phospho-N-acetylmuramoyl-pentapeptide-transferase: mraY (OW730_16860).
- Undecaprenyl-diphospho-N-acetylmuramoyl-(N-acetylglucosamine)-L-alanyl-gamma-D-glutamyl-L-lysyl-D-alanyl-D-alanine => Undecaprenyl-diphospho-N-acetylmuramoyl-(N-acetylglucosamine)-L-alanyl-D-isoglutaminyl-L-lysyl-D-alanyl-D-alanine. ATP + Undecaprenyl-diphospho-N-acetylmuramoyl-(N-acetylglucosamine)-L-alanyl-gamma-D-glutamyl-L-lysyl-D-alanyl-D-alanine + Ammonia <=> ADP + Orthophosphate + Undecaprenyl-diphospho-N-acetylmuramoyl-(N-acetylglucosamine)-L-alanyl-D-isoglutaminyl-L-lysyl-D-alanyl-D-alanine (R05030, EC 6.3.5.13). Catalysed by lipid II isoglutaminyl synthase (glutamine-hydrolysing): OW730_08025.
- UDP-N-acetylmuramoyl-L-alanyl-D-glutamate => UDP-N-acetylmuramoyl-L-alanyl-gamma-D-glutamyl-meso-2,6-diaminopimelate. ATP + UDP-N-acetylmuramoyl-L-alanyl-D-glutamate + meso-2,6-Diaminoheptanedioate <=> ADP + Orthophosphate + UDP-N-acetylmuramoyl-L-alanyl-gamma-D-glutamyl-meso-2,6-diaminopimelate (R02788, EC 6.3.2.13). Catalysed by UDP-N-acetylmuramoyl-L-alanyl-D-glutamate--2,6-diaminopimelate ligase: OW730_01080.
- UDP-N-acetylmuramoyl-L-alanyl-gamma-D-glutamyl-meso-2,6-diaminopimelate + D-Alanyl-D-alanine => UDP-N-acetylmuramoyl-L-alanyl-D-glutamyl-6-carboxy-L-lysyl-D-alanyl-D-alanine. ATP + UDP-N-acetylmuramoyl-L-alanyl-gamma-D-glutamyl-meso-2,6-diaminopimelate + D-Alanyl-D-alanine <=> ADP + Orthophosphate + UDP-N-acetylmuramoyl-L-alanyl-D-glutamyl-6-carboxy-L-lysyl-D-alanyl-D-alanine (R04617, EC 6.3.2.10). Catalysed by UDP-N-acetylmuramoyl-tripeptide--D-alanyl-D-alanine ligase: OW730_16865.
- UDP-N-acetylmuramoyl-L-alanyl-D-glutamyl-6-carboxy-L-lysyl-D-alanyl-D-alanine + di-trans,poly-cis-Undecaprenyl phosphate => Undecaprenyl-diphospho-N-acetylmuramoyl-L-alanyl-D-glutamyl-meso-2,6-diaminopimeloyl-D-alanyl-D-alanine. UDP-N-acetylmuramoyl-L-alanyl-D-glutamyl-6-carboxy-L-lysyl-D-alanyl-D-alanine + di-trans,poly-cis-Undecaprenyl phosphate <=> UMP + Undecaprenyl-diphospho-N-acetylmuramoyl-L-alanyl-D-glutamyl-meso-2,6-diaminopimeloyl-D-alanyl-D-alanine (R05630, EC 2.7.8.13). Catalysed by phospho-N-acetylmuramoyl-pentapeptide-transferase: mraY.
- UDP-N-acetyl-3-(1-carboxyvinyl)-D-glucosamine => UDP-N-acetylmuramate. UDP-N-acetylmuramate + NADP+ <=> UDP-N-acetyl-3-(1-carboxyvinyl)-D-glucosamine + NADPH + H+ (R03192, EC 1.3.1.98). Catalysed by UDP-N-acetylmuramate dehydrogenase: murB.
- D-Alanine <=> D-Alanyl-D-alanine. ATP + 2 D-Alanine <=> ADP + Orthophosphate + D-Alanyl-D-alanine (R01150, EC 6.3.2.4). Catalysed by D-alanine-D-alanine ligase: OW730_06780.
- trans,trans-Farnesyl diphosphate => di-trans,poly-cis-Undecaprenyl diphosphate. trans,trans-Farnesyl diphosphate + 8 Isopentenyl diphosphate <=> di-trans,poly-cis-Undecaprenyl diphosphate + 8 Diphosphate (R06447, EC 2.5.1.31). Catalysed by undecaprenyl diphosphate synthase: OW730_14080, uppS (OW730_20405), uppS (OW730_25460).

Other genes on the map
- rodA (OW730_19525): peptidoglycan glycosyltransferase [K05837; EC 2.4.99.28]
- OW730_19395: D-alanyl-D-alanine carboxypeptidase [K07258; EC 3.4.16.4]
